# Solute transport > carrier-mediated transport > MOP superfamily

Organism: Marchantia polymorpha
Source: MapMan bin assignment (PLAZA 5.0)

Solute transport > carrier-mediated transport > MOP superfamily > MATE family (15):
Mapoly0014s0081, Mapoly0078s0029, Mapoly0041s0128, Mapoly0033s0021, Mapoly0003s0243, Mapoly0056s0043, Mapoly0041s0125, Mapoly0072s0081, Mapoly0091s0047, Mapoly0022s0101, Mapoly0016s0203, Mapoly0002s0036, Mapoly0248s0004, Mapoly0022s0017, Mapoly0005s0170

Solute transport > carrier-mediated transport > MOP superfamily > lipid-linked oligosaccharide transporter (RFT) (1):
Mapoly0124s0016

Identifier: 24.2.4
Parent bin: Solute transport > carrier-mediated transport
Child terms with annotated genes: Solute transport > carrier-mediated transport > MOP superfamily > MATE family (15); Solute transport > carrier-mediated transport > MOP superfamily > lipid-linked oligosaccharide transporter (RFT) (1)
